Calvin cycle in Methylobacterium soli

Class: Carbohydrate biosynthesis. Proteins placed by automatic annotation (unreviewed entries).

Member: fructose-bisphosphate aldolase (EC 4.1.2.13). Genes: F6X53_02230 (A0A6L3T6R3)
  beta-D-fructose 1,6-bisphosphate = D-glyceraldehyde 3-phosphate + dihydroxyacetone phosphate [RHEA:14729]
